Arginine and proline metabolism in Psychrobacter glaciei
Subsystem of Psychrobacter_glaciei_S2_bc02__testmultiplegenomes_RAST_fbamodel_SEED_model (TheMEMOLab/SalmonMicrobialGenomeAtlas_SMGA), a genome-scale metabolic model of Psychrobacter glaciei. It holds 26 reactions and 39 genes.
The model file names no subsystems; reactions are grouped by the subsystem or pathway that their identifiers have in BiGG, VMH, KEGG or MetaCyc, so a group may be only a fragment of its pathway.

- trans-4-Hydroxy-L-proline <=> cis-4-Hydroxy-D-proline in the cytosol_0. trans-4-Hydroxy-L-proline 2-epimerase (EC 5.1.1.8), encoded by Psychrobacter_glaciei_S2_bc02__testmultiplegenomes.RAST.CDS.187.
- H2O + L-Arginine => NH3 + Citrulline in the cytosol_0. L-Arginine iminohydrolase (EC 3.5.3.6), encoded by Psychrobacter_glaciei_S2_bc02__testmultiplegenomes.RAST.CDS.324.
- 2-Oxoglutarate + N-Acetylornithine <=> L-Glutamate + 2-Acetamido-5-oxopentanoate in the cytosol_0. N2-Acetyl-L-ornithine:2-oxoglutarate aminotransferase (EC 2.6.1.11), encoded by Psychrobacter_glaciei_S2_bc02__testmultiplegenomes.RAST.CDS.584 or Psychrobacter_glaciei_S2_bc02__testmultiplegenomes.RAST.CDS.585.
- ATP + L-Glutamate => ADP + L-Glutamyl 5-phosphate in the cytosol_0. ATP:L-glutamate 5-phosphotransferase (EC 2.7.2.11), encoded by Psychrobacter_glaciei_S2_bc02__testmultiplegenomes.RAST.CDS.1081.
- NADPH + H+ + L-Glutamyl 5-phosphate => NADP + Phosphate + L-Glutamate5-semialdehyde in the cytosol_0. L glutamate 5 semialdehyde NADP plus 5 oxidoreductase phosphorylating (EC 1.2.1.41), encoded by Psychrobacter_glaciei_S2_bc02__testmultiplegenomes.RAST.CDS.2455.
- L-Glutamate5-semialdehyde => H2O + H+ + 1-Pyrroline-5-carboxylate in the cytosol_0. L-glutamate 5-semialdehyde dehydratase (spontaneous), encoded by unknown gene.
- FAD + L-Proline <=> FADH2 + 1-Pyrroline-5-carboxylate in the cytosol_0. Proline dehydrogenase (EC 1.5.99.8), encoded by Psychrobacter_glaciei_S2_bc02__testmultiplegenomes.RAST.CDS.88 or Psychrobacter_glaciei_S2_bc02__testmultiplegenomes.RAST.CDS.89.
- NADP + L-Proline <=> NADPH + 2 H+ + 1-Pyrroline-5-carboxylate in the cytosol_0. L-Proline:NADP+ 5-oxidoreductase (EC 1.5.1.2), encoded by Psychrobacter_glaciei_S2_bc02__testmultiplegenomes.RAST.CDS.2234.
- NAD + L-Proline <=> NADH + 2 H+ + 1-Pyrroline-5-carboxylate in the cytosol_0. L-Proline:NAD+ 5-oxidoreductase (EC 1.5.1.2), encoded by Psychrobacter_glaciei_S2_bc02__testmultiplegenomes.RAST.CDS.2234.
- H2O + NAD + L-Glutamate5-semialdehyde => NADH + L-Glutamate + 2 H+ in the cytosol_0. L-Glutamate 5-semialdehyde:NAD+ oxidoreductase (EC 1.2.1.88, 1.5.1.12), encoded by Psychrobacter_glaciei_S2_bc02__testmultiplegenomes.RAST.CDS.88 or Psychrobacter_glaciei_S2_bc02__testmultiplegenomes.RAST.CDS.89.
- Acetyl-CoA + L-Glutamate => CoA + H+ + N-Acetyl-L-glutamate in the cytosol_0. Acetyl-CoA:L-glutamate N-acetyltransferase (EC 2.3.1.1), encoded by (Psychrobacter_glaciei_S2_bc02__testmultiplegenomes.RAST.CDS.1876 or Psychrobacter_glaciei_S2_bc02__testmultiplegenomes.RAST.CDS.156 or Psychrobacter_glaciei_S2_bc02__testmultiplegenomes.RAST.CDS.1877) or (Psychrobacter_glaciei_S2_bc02__testmultiplegenomes.RAST.CDS.1278 or Psychrobacter_glaciei_S2_bc02__testmultiplegenomes.RAST.CDS.1689).
- L-Glutamate + N-Acetylornithine <=> Ornithine + N-Acetyl-L-glutamate in the cytosol_0. N2-Acetyl-L-ornithine:L-glutamate N-acetyltransferase (EC 2.3.1.35), encoded by Psychrobacter_glaciei_S2_bc02__testmultiplegenomes.RAST.CDS.156.
- Ornithine + H+ => CO2 + Putrescine in the cytosol_0. L ornithine carboxy lyase putrescine forming (EC 4.1.1.17), encoded by Psychrobacter_glaciei_S2_bc02__testmultiplegenomes.RAST.CDS.2024 or Psychrobacter_glaciei_S2_bc02__testmultiplegenomes.RAST.CDS.2023.
- NADPH + H+ + Putrescine + L-Aspartate4-semialdehyde <=> H2O + NADP + (2S)-2-amino-5-[(3-aminopropyl)amino]pentanoate in the cytosol_0. carboxyspermidine NADP plus oxidoreductase (EC 1.5.1.-, 1.5.1.43), encoded by Psychrobacter_glaciei_S2_bc02__testmultiplegenomes.RAST.CDS.70.
- H+ + (2S)-2-amino-5-[(3-aminopropyl)amino]pentanoate => CO2 + Spermidine in the cytosol_0. carboxyspermidine carboxy-lyase (spermidine-forming) (EC 4.1.1.-, 4.1.1.96), encoded by Psychrobacter_glaciei_S2_bc02__testmultiplegenomes.RAST.CDS.68.
- Ornithine => NH3 + L-Proline in the cytosol_0. L ornithine ammonia lyase cyclizing L proline forming (EC 4.3.1.12), encoded by Psychrobacter_glaciei_S2_bc02__testmultiplegenomes.RAST.CDS.2907 or Psychrobacter_glaciei_S2_bc02__testmultiplegenomes.RAST.CDS.100 or Psychrobacter_glaciei_S2_bc02__testmultiplegenomes.RAST.CDS.2908.
- Ornithine + Carbamoylphosphate => Phosphate + H+ + Citrulline in the cytosol_0. Carbamoyl-phosphate:L-ornithine carbamoyltransferase (EC 2.1.3.3), encoded by Psychrobacter_glaciei_S2_bc02__testmultiplegenomes.RAST.CDS.323 or Psychrobacter_glaciei_S2_bc02__testmultiplegenomes.RAST.CDS.670.
- ATP + N-Acetyl-L-glutamate <=> ADP + n-acetylglutamyl-phosphate in the cytosol_0. ATP:N-acetyl-L-glutamate 5-phosphotransferase (EC 2.7.2.8), encoded by Psychrobacter_glaciei_S2_bc02__testmultiplegenomes.RAST.CDS.2819 or Psychrobacter_glaciei_S2_bc02__testmultiplegenomes.RAST.CDS.2820.
- NADPH + H+ + n-acetylglutamyl-phosphate => NADP + Phosphate + 2-Acetamido-5-oxopentanoate in the cytosol_0. N acetyl L glutamate 5 semialdehyde NADP plus 5 oxidoreductase phosphrylating (EC 1.2.1.38), encoded by Psychrobacter_glaciei_S2_bc02__testmultiplegenomes.RAST.CDS.1079.
- H2O + 4-Guanidinobutanoate <=> Urea + GABA in the cytosol_0. 4-Guanidinobutanoate amidinohydrolase (EC 3.5.3.7), encoded by Psychrobacter_glaciei_S2_bc02__testmultiplegenomes.RAST.CDS.3162.
- H2O + L-Arginine => Ornithine + Urea in the cytosol_0. L-Arginine amidinohydrolase (EC 3.5.3.1), encoded by Psychrobacter_glaciei_S2_bc02__testmultiplegenomes.RAST.CDS.2909.
- H2O + NADP + 4-Aminobutanal => NADPH + 2 H+ + GABA in the cytosol_0. 4-Aminobutyraldehyde:NAD+ oxidoreductase (EC 1.2.1.3), encoded by Psychrobacter_glaciei_S2_bc02__testmultiplegenomes.RAST.CDS.723 or Psychrobacter_glaciei_S2_bc02__testmultiplegenomes.RAST.CDS.1165 or Psychrobacter_glaciei_S2_bc02__testmultiplegenomes.RAST.CDS.39 or Psychrobacter_glaciei_S2_bc02__testmultiplegenomes.RAST.CDS.3166 or Psychrobacter_glaciei_S2_bc02__testmultiplegenomes.RAST.CDS.183 or Psychrobacter_glaciei_S2_bc02__testmultiplegenomes.RAST.CDS.184.
- H2O + NAD + 4-Aminobutanal => NADH + 2 H+ + GABA in the cytosol_0. 4-aminobutanal:NAD+ 1-oxidoreductase (EC 1.2.1.-, 1.2.1.19, 1.2.1.3), encoded by Psychrobacter_glaciei_S2_bc02__testmultiplegenomes.RAST.CDS.183 or Psychrobacter_glaciei_S2_bc02__testmultiplegenomes.RAST.CDS.3166 or Psychrobacter_glaciei_S2_bc02__testmultiplegenomes.RAST.CDS.184 or Psychrobacter_glaciei_S2_bc02__testmultiplegenomes.RAST.CDS.723 or Psychrobacter_glaciei_S2_bc02__testmultiplegenomes.RAST.CDS.1165 or Psychrobacter_glaciei_S2_bc02__testmultiplegenomes.RAST.CDS.39.
- H2O + 3 H+ + Allophanate => 2 CO2 + 2 NH3 in the cytosol_0. Urea-1-carboxylate amidohydrolase (EC 3.5.1.54), encoded by Psychrobacter_glaciei_S2_bc02__testmultiplegenomes.RAST.CDS.2093 or (Psychrobacter_glaciei_S2_bc02__testmultiplegenomes.RAST.CDS.285 and Psychrobacter_glaciei_S2_bc02__testmultiplegenomes.RAST.CDS.284).
- H2O + Agmatine => NH3 + N-Carbamoylputrescine in the cytosol_0. Agmatine iminohydrolase (EC 3.5.3.12), encoded by Psychrobacter_glaciei_S2_bc02__testmultiplegenomes.RAST.CDS.880.
- H2O + 2 H+ + N-Carbamoylputrescine => CO2 + NH3 + Putrescine in the cytosol_0. N-Carbamoylputrescine amidohydrolase (EC 3.5.1.53), encoded by Psychrobacter_glaciei_S2_bc02__testmultiplegenomes.RAST.CDS.879.

Genes: Psychrobacter_glaciei_S2_bc02__testmultiplegenomes.RAST.CDS.187, Psychrobacter_glaciei_S2_bc02__testmultiplegenomes.RAST.CDS.1081, Psychrobacter_glaciei_S2_bc02__testmultiplegenomes.RAST.CDS.1876, Psychrobacter_glaciei_S2_bc02__testmultiplegenomes.RAST.CDS.156, Psychrobacter_glaciei_S2_bc02__testmultiplegenomes.RAST.CDS.1877, Psychrobacter_glaciei_S2_bc02__testmultiplegenomes.RAST.CDS.1278, Psychrobacter_glaciei_S2_bc02__testmultiplegenomes.RAST.CDS.1689, Psychrobacter_glaciei_S2_bc02__testmultiplegenomes.RAST.CDS.2024, Psychrobacter_glaciei_S2_bc02__testmultiplegenomes.RAST.CDS.2023, Psychrobacter_glaciei_S2_bc02__testmultiplegenomes.RAST.CDS.324, Psychrobacter_glaciei_S2_bc02__testmultiplegenomes.RAST.CDS.2907, Psychrobacter_glaciei_S2_bc02__testmultiplegenomes.RAST.CDS.100, Psychrobacter_glaciei_S2_bc02__testmultiplegenomes.RAST.CDS.2908, Psychrobacter_glaciei_S2_bc02__testmultiplegenomes.RAST.CDS.88, Psychrobacter_glaciei_S2_bc02__testmultiplegenomes.RAST.CDS.89, Psychrobacter_glaciei_S2_bc02__testmultiplegenomes.RAST.CDS.584, Psychrobacter_glaciei_S2_bc02__testmultiplegenomes.RAST.CDS.585, Psychrobacter_glaciei_S2_bc02__testmultiplegenomes.RAST.CDS.3162, Psychrobacter_glaciei_S2_bc02__testmultiplegenomes.RAST.CDS.2819, Psychrobacter_glaciei_S2_bc02__testmultiplegenomes.RAST.CDS.2820, Psychrobacter_glaciei_S2_bc02__testmultiplegenomes.RAST.CDS.2909, Psychrobacter_glaciei_S2_bc02__testmultiplegenomes.RAST.CDS.2234, Psychrobacter_glaciei_S2_bc02__testmultiplegenomes.RAST.CDS.879, Psychrobacter_glaciei_S2_bc02__testmultiplegenomes.RAST.CDS.723, Psychrobacter_glaciei_S2_bc02__testmultiplegenomes.RAST.CDS.1165, Psychrobacter_glaciei_S2_bc02__testmultiplegenomes.RAST.CDS.39, Psychrobacter_glaciei_S2_bc02__testmultiplegenomes.RAST.CDS.3166, Psychrobacter_glaciei_S2_bc02__testmultiplegenomes.RAST.CDS.183, Psychrobacter_glaciei_S2_bc02__testmultiplegenomes.RAST.CDS.184, Psychrobacter_glaciei_S2_bc02__testmultiplegenomes.RAST.CDS.2455, Psychrobacter_glaciei_S2_bc02__testmultiplegenomes.RAST.CDS.1079, Psychrobacter_glaciei_S2_bc02__testmultiplegenomes.RAST.CDS.2093, Psychrobacter_glaciei_S2_bc02__testmultiplegenomes.RAST.CDS.285, Psychrobacter_glaciei_S2_bc02__testmultiplegenomes.RAST.CDS.284, Psychrobacter_glaciei_S2_bc02__testmultiplegenomes.RAST.CDS.880, Psychrobacter_glaciei_S2_bc02__testmultiplegenomes.RAST.CDS.323, Psychrobacter_glaciei_S2_bc02__testmultiplegenomes.RAST.CDS.670, Psychrobacter_glaciei_S2_bc02__testmultiplegenomes.RAST.CDS.68, Psychrobacter_glaciei_S2_bc02__testmultiplegenomes.RAST.CDS.70